A KEGG organism pathway
Organism: Brevibacterium aurantiacum (Prokaryotes > Bacteria > Actinomycetota > Brevibacterium)
Genes are placed on KEGG's reference pathway by orthology. The organism may not use every step.

Reaction sequence 1 (genes listed for only part of it):
1) L-Aspartate => 4-Phospho-L-aspartate. ATP + L-Aspartate <=> ADP + 4-Phospho-L-aspartate (R00480, EC 2.7.2.4). Catalysed by aspartate kinase: BLSMQ_0918.
2) 4-Phospho-L-aspartate => L-Aspartate 4-semialdehyde. L-Aspartate 4-semialdehyde + Orthophosphate + NADP+ <=> 4-Phospho-L-aspartate + NADPH + H+ (R02291, EC 1.2.1.11). Catalysed by aspartate-semialdehyde dehydrogenase: BLSMQ_0919.
3) L-Aspartate 4-semialdehyde <=> L-Homoserine. L-Homoserine + NAD+ <=> L-Aspartate 4-semialdehyde + NADH + H+ (R01773, EC 1.1.1.3). Catalysed by homoserine dehydrogenase: BLSMQ_1747. Alternatively: L-Homoserine + NADP+ <=> L-Aspartate 4-semialdehyde + NADPH + H+ (R01775, EC 1.1.1.3). Catalysed by homoserine dehydrogenase: BLSMQ_1747.
4) L-Homoserine <=> O-Succinyl-L-homoserine. Succinyl-CoA + L-Homoserine <=> CoA + O-Succinyl-L-homoserine (R01777, EC 2.3.1.46). Catalysed by homoserine O-acetyltransferase/O-succinyltransferase: BLSMQ_2106.
5) O-Succinyl-L-homoserine => L-Cystathionine. O-Succinyl-L-homoserine + L-Cysteine <=> L-Cystathionine + Succinate (R03260, EC 2.5.1.48). Catalysed by cystathionine gamma-synthase: BLSMQ_3187, BLSMQ_3522.
6) From the product of step 3: L-Homoserine => O-Phospho-L-homoserine. ATP + L-Homoserine <=> ADP + O-Phospho-L-homoserine (R01771, EC 2.7.1.39). Catalysed by homoserine kinase: BLSMQ_1749.
7) O-Phospho-L-homoserine => L-Cystathionine. Reaction R13363. No gene is listed for this step.
8) L-Cystathionine => L-Homocysteine. L-Cystathionine + H2O <=> L-Homocysteine + Ammonia + Pyruvate (R01286, EC 4.4.1.13). Catalysed by cysteine-S-conjugate beta-lyase: BLSMQ_1252.
9) L-Homocysteine => L-Methionine. 5-Methyltetrahydropteroyltri-L-glutamate + L-Homocysteine <=> Tetrahydropteroyltri-L-glutamate + L-Methionine (R04405, EC 2.1.1.14). Catalysed by 5-methyltetrahydropteroyltriglutamate--homocysteine methyltransferase: BLSMQ_0659, BLSMQ_1086, BLSMQ_1563.

Reaction sequence 2:
1) L-Serine <=> O-Acetyl-L-serine. L-Serine + Acetyl-CoA <=> O-Acetyl-L-serine + CoA (R00586, EC 2.3.1.30). Catalysed by serine O-acetyltransferase: BLSMQ_2670.
2) O-Acetyl-L-serine + Hydrogen sulfide => L-Cysteine. O-Acetyl-L-serine + Hydrogen sulfide <=> L-Cysteine + Acetate (R00897, EC 2.5.1.47). Catalysed by cysteine synthase: BLSMQ_2671.

Reaction sequence 3 (genes listed for only part of it):
1) L-Methionine => S-Adenosyl-L-methionine. Orthophosphate + Diphosphate + S-Adenosyl-L-methionine <=> ATP + L-Methionine + H2O (R00177, EC 2.5.1.6). Catalysed by S-adenosylmethionine synthetase: BLSMQ_2192.
2) S-Adenosyl-L-methionine => S-Adenosyl-L-homocysteine. S-Adenosyl-L-methionine + DNA cytosine <=> S-Adenosyl-L-homocysteine + 5-Methylcytosine in DNA (R04858, EC 2.1.1.37). Catalysed by DNA (cytosine-5)-methyltransferase 1: BLSMQ_0287.
3) S-Adenosyl-L-homocysteine => L-Homocysteine. S-Adenosyl-L-homocysteine + H2O <=> Adenosine + L-Homocysteine (R00192, EC 3.13.2.1). Catalysed by adenosylhomocysteinase: BLSMQ_1505.
4) L-Serine + L-Homocysteine => L-Cystathionine. Reaction R01290. No gene is listed for this step.

Further reactions:
* S-Adenosylmethioninamine => 5'-Methylthioadenosine. S-Adenosylmethioninamine + Putrescine <=> 5'-Methylthioadenosine + Spermidine (R01920, EC 2.5.1.16). Catalysed by spermidine synthase: BLSMQ_0906.
* 5'-Methylthioadenosine => S-Methyl-5-thio-D-ribose 1-phosphate. 5'-Methylthioadenosine + Orthophosphate <=> Adenine + S-Methyl-5-thio-D-ribose 1-phosphate (R01402, EC 2.4.2.28). Catalysed by purine-nucleoside/S-methyl-5'-thioadenosine phosphorylase / adenosine deaminase: BLSMQ_2338.
* L-Methionine => Methanethiol. L-Methionine + H2O <=> Methanethiol + Ammonia + 2-Oxobutanoate (R00654, EC 4.4.1.11). Catalysed by methionine-gamma-lyase: BLSMQ_1904.
* Methanethiol => L-Methionine. O-Acetyl-L-homoserine + Methanethiol <=> L-Methionine + Acetate (R00651, EC 2.5.1.49). Catalysed by O-acetylhomoserine (thiol)-lyase: BLSMQ_2107.
* L-Homocysteine => L-Methionine. Betaine + L-Homocysteine <=> N,N-Dimethylglycine + L-Methionine (R02821, EC 2.1.1.5). Catalysed by betaine-homocysteine S-methyltransferase: BLSMQ_2928.
* L-Homocysteine => L-Methionine. S-Methyl-L-methionine + L-Homocysteine <=> 2 L-Methionine (R11063, EC 2.1.1.10). Catalysed by homocysteine S-methyltransferase: BLSMQ_0845.
* L-Homoserine => O-Acetyl-L-homoserine. Acetyl-CoA + L-Homoserine <=> CoA + O-Acetyl-L-homoserine (R01776, EC 2.3.1.31). Catalysed by homoserine O-acetyltransferase/O-succinyltransferase: BLSMQ_2106.
* O-Acetyl-L-homoserine => L-Homocysteine. O-Acetyl-L-homoserine + Hydrogen sulfide <=> L-Homocysteine + Acetate (R01287, EC 2.5.1.49). Catalysed by O-acetylhomoserine (thiol)-lyase: BLSMQ_2107.
* O-Acetyl-L-homoserine => L-Homocysteine. O-Acetyl-L-homoserine + Thiosulfate + Thioredoxin + H+ <=> L-Homocysteine + Sulfite + Thioredoxin disulfide + Acetate (R02026). Catalysed by cystathionine gamma-synthase: BLSMQ_3187, BLSMQ_3522; O-acetylhomoserine (thiol)-lyase: BLSMQ_2107.
* O-Acetyl-L-homoserine => L-Cystathionine. O-Acetyl-L-homoserine + L-Cysteine <=> L-Cystathionine + Acetate (R03217, EC 2.5.1.48). Catalysed by cystathionine gamma-synthase: BLSMQ_3187, BLSMQ_3522.
* O-Succinyl-L-homoserine => 2-Oxobutanoate. O-Succinyl-L-homoserine + H2O <=> 2-Oxobutanoate + Succinate + Ammonia (R00999, EC 2.5.1.48). Catalysed by cystathionine gamma-synthase: BLSMQ_3187, BLSMQ_3522.
* 2-Oxobutanoate <=> (S)-2-Aminobutanoate. (S)-2-Aminobutanoate + 2-Oxoglutarate <=> 2-Oxobutanoate + L-Glutamate (R10991, EC 2.6.1.42). Catalysed by branched-chain amino acid aminotransferase: BLSMQ_2643.
* O-Succinyl-L-homoserine => L-Homocysteine. O-Succinyl-L-homoserine + Hydrogen sulfide <=> L-Homocysteine + Succinate (R01288, EC 2.5.1.48). Catalysed by cystathionine gamma-synthase: BLSMQ_3187, BLSMQ_3522.
* L-Cysteine <=> Pyruvate. L-Cysteine + H2O <=> Hydrogen sulfide + Pyruvate + Ammonia (R00782, EC 4.4.1.13, 4.4.1.28). Catalysed by cysteine-S-conjugate beta-lyase: BLSMQ_1252; L-cysteine desulfidase: BLSMQ_0209.
* Mercaptopyruvate => Pyruvate. Mercaptopyruvate + Thioredoxin <=> Hydrogen sulfide + Pyruvate + Thioredoxin disulfide (R03105, EC 2.8.1.2). Catalysed by thiosulfate/3-mercaptopyruvate sulfurtransferase: BLSMQ_1615, BLSMQ_2939.
* D-Cysteine => Pyruvate. D-Cysteine + H2O <=> Hydrogen sulfide + Ammonia + Pyruvate (R01874, EC 4.4.1.15). Catalysed by D-cysteine desulfhydrase: BLSMQ_1385.
* L-Cystine => Thiocysteine. L-Cystine + H2O <=> Pyruvate + Ammonia + Thiocysteine (R02408, EC 4.4.1.13). Catalysed by cysteine-S-conjugate beta-lyase: BLSMQ_1252.
* L-Serine => Dehydroalanine. L-Serine <=> Dehydroalanine + H2O (R00590, EC 4.3.1.17). Catalysed by L-serine dehydratase: BLSMQ_0434.
* O-Phospho-L-serine <=> 3-Phosphonooxypyruvate. O-Phospho-L-serine + 2-Oxoglutarate <=> 3-Phosphonooxypyruvate + L-Glutamate (R04173, EC 2.6.1.52). Catalysed by phosphoserine aminotransferase: BLSMQ_3219.
* 3-Phosphonooxypyruvate <=> 3-Phospho-D-glycerate. 3-Phospho-D-glycerate + NAD+ <=> 3-Phosphonooxypyruvate + NADH + H+ (R01513, EC 1.1.1.95). Catalysed by D-3-phosphoglycerate dehydrogenase / 2-oxoglutarate reductase: BLSMQ_2647.
* O-Phospho-L-serine => L-Cysteine. O-Phospho-L-serine + Hydrogen sulfide <=> L-Cysteine + Orthophosphate (R07274, EC 2.5.1.47). Catalysed by cysteine synthase: BLSMQ_2671.
* 1-Aminocyclopropane-1-carboxylate => 2-Oxobutanoate. 1-Aminocyclopropane-1-carboxylate + H2O <=> 2-Oxobutanoate + Ammonia (R00997, EC 3.5.99.7). Catalysed by 1-aminocyclopropane-1-carboxylate deaminase: BLSMQ_0090.
* (2R)-3-Sulfolactate <=> 3-Sulfopyruvate. (2R)-3-Sulfolactate + NAD+ <=> 3-Sulfopyruvate + NADH + H+ (R07136, EC 1.1.1.37). Catalysed by malate dehydrogenase: BLSMQ_0526, BLSMQ_3097.
* (2R)-3-Sulfolactate <=> 3-Sulfopyruvate. (2R)-3-Sulfolactate + NADP+ <=> 3-Sulfopyruvate + NADPH + H+ (R07137, EC 1.1.1.338). Catalysed by (2R)-3-sulfolactate dehydrogenase (NADP+): BLSMQ_0125.

This pathway is Cysteine and methionine metabolism - Brevibacterium aurantiacum.
KEGG pathway blin00270
Class: Metabolism > Amino acid metabolism

Cysteine and methionine are sulfur-containing amino acids. Cysteine is synthesized from serine through different pathways in different organism groups. In bacteria and plants, cysteine is converted from serine (via acetylserine) by transfer of hydrogen sulfide. In animals, methionine-derived homocysteine is used as sulfur source and its condensation product with serine (cystathionine) is converted to cysteine. Cysteine is metabolized to pyruvate in multiple routes. Methionine is an essential amino acid, which animals cannot synthesize. In bacteria and plants, methionine is synthesized from aspartate. S-Adenosylmethionine (SAM), synthesized from methionine and ATP, is a methyl group donor in many important transfer reactions including DNA methylation for regulation of gene expression. SAM may also be used to regenerate methionine in the methionine salvage pathway.

Modules complete in this genome:
* Cysteine biosynthesis, serine => cysteine (M00021)
* Methionine biosynthesis, aspartate => homoserine => methionine (M00017)
